Creatine biosynthesis in Schistosoma margrebowiei

Class: Amine and polyamine biosynthesis. Proteins placed by automatic annotation (unreviewed entries).

Sub-pathway: creatine from L-arginine and glycine
Step 1 of 2: glycine amidinotransferase (EC 2.1.4.1). Genes: SMRZ_LOCUS3681 (A0A183LIQ6)
  L-arginine + glycine = guanidinoacetate + L-ornithine [RHEA:13201]
